Lipid metabolism > glycerolipid metabolism > phosphatidylcholine biosynthesis > choline homeostasis
Physcomitrium patens, MapMan bin assignment (MapMan store resource 542)

Identifier: 5.2.5.5
Parent bin: Lipid metabolism > glycerolipid metabolism > phosphatidylcholine biosynthesis
Child terms with annotated genes: Lipid metabolism > glycerolipid metabolism > phosphatidylcholine biosynthesis > choline homeostasis > phosphocholine phosphatase (1); Lipid metabolism > glycerolipid metabolism > phosphatidylcholine biosynthesis > choline homeostasis > choline kinase (2)

Lipid metabolism > glycerolipid metabolism > phosphatidylcholine biosynthesis > choline homeostasis > phosphocholine phosphatase (1):
- pp3c18_1900v3.1

Lipid metabolism > glycerolipid metabolism > phosphatidylcholine biosynthesis > choline homeostasis > choline kinase (2):
pp3c16_7450v3.1, pp3c25_8670v3.1
